FMN biosynthesis in Rubritalea squalenifaciens DSM 18772

Class: Cofactor biosynthesis. Proteins placed by automatic annotation (unreviewed entries).

Sub-pathway: FMN from riboflavin (ATP route)
Step 1 of 1: riboflavin kinase (EC 2.7.1.26); FAD synthase (EC 2.7.7.2). Genes: SAMN02745181_1855 (A0A1M6IM27)
  riboflavin + ATP = FMN + ADP + H(+) [RHEA:14357]
  FMN + ATP + H(+) = FAD + diphosphate [RHEA:17237]
